Organism: Punica granatum
Source: MapMan bin assignment (PLAZA 5.0)

Genes assigned to this bin (4):
PGR102G2934, PGR102G3275, PGR102G1562, PGR102G1450

MapMan bin: Cell wall organisation > cell wall hydroxycinnamic acids > hydroxycinnamaldehyde dehydrogenase
Identifier: 21.5.1
Parent bin: Cell wall organisation > cell wall hydroxycinnamic acids
